A KEGG organism pathway
Organism: Haliovirga abyssi (Prokaryotes > Bacteria > Fusobacteriota > Haliovirga)
Genes are placed on KEGG's reference pathway by orthology. The organism may not use every step.

## Reactions
* 1-Acyl-sn-glycerol 3-phosphate => Phosphatidate. Phosphatidate + CoA <=> 1-Acyl-sn-glycerol 3-phosphate + Acyl-CoA (R02241, EC 2.3.1.51). Catalysed by 1-acyl-sn-glycerol-3-phosphate acyltransferase: plsC (HLVA_00780).
* Glycerol => sn-Glycerol 3-phosphate. ATP + Glycerol <=> ADP + sn-Glycerol 3-phosphate (R00847, EC 2.7.1.30). Catalysed by glycerol kinase: glpK (HLVA_19630).
* Acyl phosphate + sn-Glycerol 3-phosphate => 1-Acyl-sn-glycerol 3-phosphate. Acyl phosphate + sn-Glycerol 3-phosphate <=> 1-Acyl-sn-glycerol 3-phosphate + Orthophosphate (R12241, EC 2.3.1.275). Catalysed by acyl phosphate:glycerol-3-phosphate acyltransferase: plsY (HLVA_12160).
* 1,2-Diacyl-sn-glycerol => Phosphatidate. ATP + 1,2-Diacyl-sn-glycerol <=> ADP + Phosphatidate (R02240, EC 2.7.1.107). Catalysed by diacylglycerol kinase (ATP): HLVA_10290.
* 1,2-Diacyl-3-alpha-D-glucosyl-sn-glycerol => alpha-Kojibiosyldiacylglycerol. UDP-glucose + 1,2-Diacyl-3-alpha-D-glucosyl-sn-glycerol <=> UDP + alpha-Kojibiosyldiacylglycerol (R05164, EC 2.4.1.208). Catalysed by 1,2-diacylglycerol-3-alpha-glucose alpha-1,2-glucosyltransferase: HLVA_20370.
* Glycerol <=> Glycerone. Glycerol + NAD+ <=> Glycerone + NADH + H+ (R01034, EC 1.1.1.6). Catalysed by glycerol dehydrogenase: gldA (HLVA_05920).
* Acyl-[acyl-carrier protein] => Acyl phosphate. Acyl-[acyl-carrier protein] + Orthophosphate <=> Acyl phosphate + Acyl-carrier protein (R12240, EC 2.3.1.274). Catalysed by phosphate acyltransferase: plsX (HLVA_09460).

The pathway described above: Glycerolipid metabolism - Haliovirga abyssi
KEGG pathway haby00561
Class: Metabolism > Lipid metabolism
